A KEGG organism pathway
Organism: Methylomonas sp. LW13 (Prokaryotes > Bacteria > other Gammaproteobacteria > Methylomonas)
Genes are placed on KEGG's reference pathway by orthology. The organism may not use every step.

Reactions:
* Chorismate <=> Isochorismate (R01717, EC 5.4.4.2). Catalysed by isochorismate synthase: U737_11065.
* Isochorismate => (2S,3S)-2,3-Dihydro-2,3-dihydroxybenzoate. Isochorismate + H2O <=> (2S,3S)-2,3-Dihydro-2,3-dihydroxybenzoate + Pyruvate (R03037, EC 3.3.2.1). Catalysed by bifunctional isochorismate lyase / aryl carrier protein: U737_11055.
* (2S,3S)-2,3-Dihydro-2,3-dihydroxybenzoate => 2,3-Dihydroxybenzoate. (2S,3S)-2,3-Dihydro-2,3-dihydroxybenzoate + NAD+ <=> 2,3-Dihydroxybenzoate + NADH + H+ (R01505, EC 1.3.1.28). Catalysed by 2,3-dihydro-2,3-dihydroxybenzoate dehydrogenase: U737_11110.
* 2,3-Dihydroxybenzoate => Enterochelin. 6 ATP + 3 2,3-Dihydroxybenzoate + 3 L-Serine <=> Enterochelin + 6 AMP + 6 Diphosphate (R07644, EC 6.3.2.14). Catalysed by bifunctional isochorismate lyase / aryl carrier protein: U737_11055; 2,3-dihydroxybenzoate---[aryl-carrier protein] ligase: entE (U737_11060); L-serine---[L-seryl-carrier protein] ligase: U737_11050.

This pathway is Biosynthesis of siderophore group nonribosomal peptides - Methylomonas sp. LW13.
KEGG pathway metl01053
Class: Metabolism > Metabolism of terpenoids and polyketides
